DTMP biosynthesis via salvage pathway in Rhodnius prolixus

Class: Pyrimidine metabolism. Proteins placed by automatic annotation (unreviewed entries).

Sub-pathway: dTMP from thymine
Step 1 of 2: thymidine phosphorylase (EC 2.4.2.4); pyrimidine-nucleoside phosphorylase (EC 2.4.2.2). Genes: R4G7U4
  thymidine + phosphate = 2-deoxy-alpha-D-ribose 1-phosphate + thymine [RHEA:16037]
